RNA processing > RNA splicing > spliceosome assembly/disassembly > RNA helicase activities > Prp28 RNA helicase
Chondrus crispus, MapMan bin assignment (Mercator4 X4, Ensembl Plants 39)

Identifier: 16.4.7.1.3
Parent bin: RNA processing > RNA splicing > spliceosome assembly/disassembly > RNA helicase activities

Genes assigned to this bin (1):
- CHC_T00010142001 (DEAD box RNA helicase, putative)
